CTP biosynthesis via de novo pathway in Flavobacterium laiguense

Class: Pyrimidine metabolism. Proteins placed by automatic annotation (unreviewed entries).

Sub-pathway: UDP from UMP (UMPK route)
Step 1 of 1: UMP kinase (EC 2.7.4.22). Genes: pyrH (DB891_06230, A0A2U1JZA9)
  UMP + ATP = UDP + ADP [RHEA:24400]

Sub-pathway: CTP from UDP
Step 2 of 2: CTP synthase (glutamine hydrolyzing) (EC 6.3.4.2). Genes: pyrG (DB891_14800, A0A2U1JPK6)
  UTP + L-glutamine + ATP + H2O = CTP + L-glutamate + ADP + phosphate + 2 H(+) [RHEA:26426]
  L-glutamine + H2O = L-glutamate + NH4(+) [RHEA:15889]
  UTP + NH4(+) + ATP = CTP + ADP + phosphate + 2 H(+) [RHEA:16597]
